MapMan bin: Protein biosynthesis > ribosome biogenesis > large ribosomal subunit (LSU) > LSU processome > pre-60S ribosomal subunit nuclear assembly > assembly factor (EBP2)
Species: Erigeron canadensis
Database: MapMan bin assignment (PLAZA 5.0)
Identifier: 17.1.2.2.1.5
Parent bin: Protein biosynthesis > ribosome biogenesis > large ribosomal subunit (LSU) > LSU processome > pre-60S ribosomal subunit nuclear assembly

Genes assigned to this bin (2):
- ECA233G5254
- ECA234G0656
